Acarbose and validamycin biosynthesis - Corynebacterium macclintockiae
KEGG pathway cmal00525
Organism: Corynebacterium macclintockiae (Prokaryotes > Bacteria > Actinomycetota > Corynebacterium)
The steps and any description are KEGG's general ones. This genome's genes are matched to them by orthology.
Only part of this genome's gene assignments is listed here.
Class: Metabolism > Biosynthesis of other secondary metabolites

## Reactions
- dTDP-glucose => dTDP-4-oxo-6-deoxy-D-glucose. dTDP-glucose <=> dTDP-4-oxo-6-deoxy-D-glucose + H2O (R06513, EC 4.2.1.46). Catalysed by dTDP-glucose 4,6-dehydratase: rfbB (ACMX9P_00865).
